Hnf4g
Organism: Mus musculus (translated from human by orthology)
Evidence: text mining, prediction, high-throughput screens or automatic expansion of pathway diagrams; not curated as such by hand
Identifier: E9QPS1

Text-mined or predicted regulation:
1. Nr0b2 (Nuclear receptor subfamily 0 group B member 2) represses transcription of Hnf4g [GEREDB; PMID 15047713]
2. Transcription factors without a cited paper, each regulates transcription of Hnf4g: Cdx2 [ARACNe-GTEx, JASPAR, ReMap, DoRothEA confidence B]; Cebpa, Ctcf, E2f1, E2f4, Egr1, Esr1, Foxp1, Gata3, Sox2, Tal1, Tfap2c, Tp53 [PAZAR, DoRothEA confidence D]; Foxa1 [ARACNe-GTEx, PAZAR, DoRothEA confidence D]; Nme2, Tbx21 [ReMap, DoRothEA confidence D]; Onecut1 [HOCOMOCO, ReMap, DoRothEA confidence C]